One subsystem of EMBL GEMs Lunatimonas lonarensis AK24, a genome-scale metabolic model of Lunatimonas lonarensis AK24: 11 reactions and 16 genes.
The model file names no subsystems; reactions are grouped by the subsystem or pathway that their identifiers have in BiGG, VMH, KEGG or MetaCyc, so a group may be only a fragment of its pathway.

1. Calcium transport via ABC system, EC 3.6.3.8
   ATP [cytosol] + H2O [cytosol] + Calcium [extracellular space] -> ADP [cytosol] + Calcium [cytosol] + H+ [cytosol] + Phosphate [cytosol]
   Genes: WP_010853122.1

2. Glucose dehydrogenase (ubiquinone-8 as acceptor)
   Ubiquinone-8 [cytosol] + D-Glucose [extracellular space] + H2O [extracellular space] -> Ubiquinol-8 [cytosol] + D-Gluconate [extracellular space] + H+ [extracellular space]
   Genes: WP_010853351.1

3. Glucose dehydrogenase (ubiquinone-8 as acceptor) (periplasm)
   Ubiquinone-8 [cytosol] + D-Glucose [periplasm] + H2O [periplasm] -> Ubiquinol-8 [cytosol] + D-Gluconate [periplasm] + H+ [periplasm]
   Genes: WP_010853351.1 or WP_010854719.1 or WP_010856826.1 or WP_035805997.1

4. NADPH Quinone Reductase (Ubiquinone-8)
   H+ + NADPH + Ubiquinone-8 -> NADP+ + Ubiquinol-8  (cytosol)
   Genes: WP_010853627.1

5. NAD transhydrogenase, EC 1.6.1.3
   NAD+ + NADPH -> NADH + NADP+  (cytosol)
   Genes: (WP_010853276.1 and WP_010853278.1) or (WP_010853276.1 and WP_010853277.1 and WP_010853278.1)

6. Nitrate reductase (Menaquinol-8)
   2 H+ [cytosol] + Menaquinol 8 [cytosol] + Nitrate [cytosol] -> H2O [cytosol] + Menaquinone 8 [cytosol] + Nitrite [cytosol] + 2 H+ [extracellular space]

7. QRr
   H+ + NADPH + Ubiquinone -> NADP+ + Ubiquinol  (cytosol)
   Genes: WP_010855120.1

8. Tetrathionate Dehydrogenase Demethylmenaquinol 8 periplasm
   2-Demethylmenaquinol 8 [cytosol] + Tetrathionate [periplasm] -> 2-Demethylmenaquinone 8 [cytosol] + 2 H+ [periplasm] + 2 Thiosulfate [periplasm]

9. Thiosulfate Dehydrogenase Demethylmenaquinol 8  periplasm
   2-Demethylmenaquinol 8 [cytosol] + 2 H+ [periplasm] + Thiosulfate [periplasm] -> 2-Demethylmenaquinone 8 [cytosol] + 2 H+ [cytosol] + Hydrogen sulfide [periplasm] + Sulfite [periplasm]

10. NAD(P) transhydrogenase (periplasm), EC 1.6.1.1
   NADH [cytosol] + NADP+ [cytosol] + 2 H+ [periplasm] -> 2 H+ [cytosol] + NAD+ [cytosol] + NADPH [cytosol]
   Genes: WP_010853276.1 and WP_010853278.1

11. Thioredoxin reductase (NADPH), EC 1.8.1.9
   H+ + NADPH + Oxidized thioredoxin -> NADP+ + Reduced thioredoxin  (cytosol)
   Genes: WP_010852243.1 or WP_010852689.1 or WP_010853620.1 or WP_010853995.1 or WP_035804697.1 or (WP_010853219.1 and WP_010853620.1)

Subsystem: Oxidative Phosphorylation